Organism: Pseudoxanthomonas suwonensis. Proteins placed by automatic annotation (unreviewed entries).

Sub-pathway: 1-deoxy-D-xylulose 5-phosphate from D-glyceraldehyde 3-phosphate and pyruvate
Step 1 of 1: 1-deoxy-D-xylulose-5-phosphate synthase (EC 2.2.1.7). Genes: dxs (WQ53_13790, A0A0E3UP18)
  D-glyceraldehyde 3-phosphate + pyruvate + H(+) = 1-deoxy-D-xylulose 5-phosphate + CO2 [RHEA:12605]

Pathway: 1-deoxy-D-xylulose 5-phosphate biosynthesis (metabolic intermediate biosynthesis) in Pseudoxanthomonas suwonensis.
